Tetrahydrofolate interconversion in Sulfurimonas marina

Class: One-carbon metabolism. Proteins placed by automatic annotation (unreviewed entries).

Member: glycine hydroxymethyltransferase (EC 2.1.2.1). Genes: glyA (FJR03_07380, A0A7M1AYE8)
  (6R)-5,10-methylene-5,6,7,8-tetrahydrofolate + glycine + H2O = (6S)-5,6,7,8-tetrahydrofolate + L-serine [RHEA:15481]
Member: methylenetetrahydrofolate reductase (NADH) (EC 1.5.1.54); methylenetetrahydrofolate reductase [NAD(P)H] (EC 1.5.1.20). Genes: FJR03_08970 (A0A7M1AZ80)
  (6S)-5-methyl-5,6,7,8-tetrahydrofolate + NAD(+) = (6R)-5,10-methylene-5,6,7,8-tetrahydrofolate + NADH + H(+) [RHEA:19821]
Member: methylenetetrahydrofolate dehydrogenase (NADP(+)) (EC 1.5.1.5); methenyltetrahydrofolate cyclohydrolase (EC 3.5.4.9). Genes: folD (FJR03_05510, A0A7M1AXC0)
  (6R)-5,10-methylene-5,6,7,8-tetrahydrofolate + NADP(+) = (6R)-5,10-methenyltetrahydrofolate + NADPH [RHEA:22812]
  (6R)-5,10-methenyltetrahydrofolate + H2O = (6R)-10-formyltetrahydrofolate + H(+) [RHEA:23700]
